valine degradation I

Organism: Escherichia coli Nissle 1917
Source: ECOL316435-WGSCyc 22.0 (computationally predicted pathway/genome database)

Identifier: VALDEG-PWY
Pathway class: L-valine Degradation
Linked pathways: 3-methyl-2-oxobutanoate -> phosphopantothenate biosynthesis I
Evidence: computational

Reaction steps:
1. L-valine + 2-oxoglutarate <=> L-glutamate + 3-methyl-2-oxobutanoate (EC 2.6.1.42; BRANCHED-CHAINAMINOTRANSFERVAL-RXN)
   enzyme: Branched-chain amino acid aminotransferase, encoded by GNBM-3556
2. 3-methyl-2-oxobutanoate + coenzyme A + NAD+ => isobutanoyl-CoA + CO2 + NADH (EC 1.2.1.25; 1.2.1.25-RXN)
   no enzyme is linked to this step in the database
3. H+ + isobutanoyl-CoA + FAD => methylacrylyl-CoA + FADH2 (EC 1.3.8; MEPROPCOA-FAD-RXN)
   no enzyme is linked to this step in the database
4. methylacrylyl-CoA + H2O => (S)-3-hydroxy-isobutanoyl-CoA (EC 4.2.1.17; METHYLACYLYLCOA-HYDROXY-RXN)
   enzyme: Enoyl-CoA hydratase, encoded by GNBM-340, GNBM-3655
5. (S)-3-hydroxy-isobutanoyl-CoA + H2O => (S)-3-hydroxy-isobutanoate + H+ + coenzyme A (EC 3.1.2.4; 3-HYDROXYISOBUTYRYL-COA-HYDROLASE-RXN)
   no enzyme is linked to this step in the database
6. (S)-3-hydroxy-isobutanoate + NAD+ => H+ + NADH + (S)-methylmalonate-semialdehyde (EC 1.1.1.31; 3-HYDROXYISOBUTYRATE-DEHYDROGENASE-RXN)
   no enzyme is linked to this step in the database
7. (S)-methylmalonate-semialdehyde + coenzyme A + NAD+ + H2O => propanoyl-CoA + bicarbonate + NADH + H+ (EC 1.2.1.27; RXN-11213)
   no enzyme is linked to this step in the database
8. L-glutamate + (S)-methylmalonate-semialdehyde <=> 2-oxoglutarate + (S)-3-amino-2-methylpropanoate (EC 2.6.1.22; 2.6.1.22-RXN)
   no enzyme is linked to this step in the database
   follows step 6

Genes (3): GNBM-3556, GNBM-340, GNBM-3655
